Nucleotide Salvage Pathway in Corynebacterium mustelae DSM 45274
Subsystem of EMBL GEMs Corynebacterium mustelae DSM 45274, a genome-scale metabolic model of Corynebacterium mustelae DSM 45274. It holds 68 reactions and 39 genes.
The model file names no subsystems; reactions are grouped by the subsystem or pathway that their identifiers have in BiGG, VMH, KEGG or MetaCyc, so a group may be only a fragment of its pathway.

1. Adenylate kinase (ADK1), EC 2.7.4.3
   AMP + ATP <-> 2 ADP  (cytosol)
   Genes: WP_047261191.1

2. Adentylate kinase (GTP) (ADK3), EC 2.7.4.4
   AMP + GTP <-> ADP + GDP  (cytosol)
   Genes: WP_047261191.1

3. Adenylate cyclase (ADNCYC), EC 4.6.1.1
   ATP -> CAMP + Diphosphate  (cytosol)
   Genes: WP_047260835.1 or WP_047260950.1

4. 3',5'-cyclic-nucleotide phosphodiesterase (PDE1), EC 3.1.4.53
   CAMP + H2O -> AMP + H+  (cytosol)

5. Adenosine kinase (ADNK1), EC 2.7.1.74
   Adenosine + ATP -> ADP + AMP + H+  (cytosol)

6. ADPribose diphosphatase (ADPRDP), EC 3.6.1.13
   ADPribose + H2O -> AMP + 2 H+ + Alpha-D-Ribose 5-phosphate  (cytosol)
   Genes: WP_047261928.1 or WP_047262000.1 or WP_047263301.1 or WP_052844862.1

7. AMP nucleosidase (AMPN), EC 3.2.2.4
   AMP + H2O -> Adenine + Alpha-D-Ribose 5-phosphate  (cytosol)
   Genes: WP_047260858.1

8. Adenine phosphoribosyltransferase (ADPT), EC 2.4.2.8
   Adenine + 5-Phospho-alpha-D-ribose 1-diphosphate -> AMP + Diphosphate  (cytosol)
   Genes: WP_047262173.1

9. Ap4A synthetase (AP4AS), EC 2.7.7
   2 ATP + H+ -> P1,P4-Bis(5'-adenosyl) tetraphosphate + Diphosphate  (cytosol)
   Genes: WP_047263655.1

10. Ap4A hydrolase (AP4AH), EC 3.6.1.41
   P1,P4-Bis(5'-adenosyl) tetraphosphate + H2O -> 2 ADP + 2 H+  (cytosol)

11. ATP amine hydrolysis (spontaneous) (ATPHs), EC 3.5.4.18
   ATP + H+ + H2O -> ITP + Ammonium  (cytosol)
   Genes: none (spontaneous)

12. Adentylate kinase (ITP) (ADK4)
   AMP + ITP <-> ADP + IDP  (cytosol)
   Genes: WP_047261191.1

13. Nucleoside-triphosphatase (ITP) (NTP10), EC 3.6.1.5
   H2O + ITP -> H+ + IDP + Phosphate  (cytosol)
   Genes: WP_047261408.1

14. Nucleoside triphosphate pyrophosphorylase (itp) (NTPP9), EC 3.6.1.8
   H2O + ITP -> H+ + IMP + Diphosphate  (cytosol)
   Genes: WP_047262762.1

15. Cytosine deaminase (CSND), EC 3.5.4.1
   Cytosine + H+ + H2O -> Ammonium + Uracil  (cytosol)
   Genes: WP_047263243.1

16. Uracil phosphoribosyltransferase (UPPRT), EC 2.4.2.9
   5-Phospho-alpha-D-ribose 1-diphosphate + Uracil -> Diphosphate + UMP  (cytosol)
   Genes: WP_047262145.1 or WP_047263324.1

17. 5'-nucleotidase (UMP) (NTD2), EC 3.1.3.5
   H2O + UMP -> Phosphate + Uridine  (cytosol)
   Genes: WP_083987628.1

18. UMP kinase (UMPK), EC 2.7.4.4
   ATP + UMP <-> ADP + UDP  (cytosol)
   Genes: WP_047262008.1 or WP_047262287.1

19. Cytidine deaminase (CYTD), EC 3.5.4.5
   Cytidine + H+ + H2O -> Ammonium + Uridine  (cytosol)
   Genes: WP_047263653.1

20. Cytidylate kinase (CMP) (CYTK1), EC 2.7.4.25
   ATP + CMP <-> ADP + CDP  (cytosol)
   Genes: WP_047262008.1

21. Nucleoside-diphosphate kinase (ATP:CDP) (NDPK3), EC 2.7.4.6
   ATP + CDP <-> ADP + CTP  (cytosol)
   Genes: WP_047262707.1

22. Nucleoside-triphosphatase (CTP) (NTP5), EC 3.6.1.5
   CTP + H2O -> CDP + H+ + Phosphate  (cytosol)
   Genes: WP_047261408.1

23. Ribonucleoside-diphosphate reductase (CDP) (RNDR3), EC 1.17.4.1
   CDP + Reduced thioredoxin -> DCDP + H2O + Oxidized thioredoxin  (cytosol)
   Genes: WP_047263140.1 or WP_047263213.1 or (WP_047262777.1 and WP_047262778.1)

24. Cytidylate kinase (dCMP) (CYTK2), EC 2.7.4.25
   ATP + DCMP <-> ADP + DCDP  (cytosol)
   Genes: WP_047262008.1

25. Nucleoside-diphosphate kinase (ATP:dCDP) (NDPK7), EC 2.7.4.6
   ATP + DCDP <-> ADP + DCTP  (cytosol)
   Genes: WP_047262707.1

26. DCTP deaminase (DCTPD), EC 3.5.4.13
   DCTP + H+ + H2O -> DUTP + Ammonium  (cytosol)
   Genes: WP_047263678.1

27. DUTP diphosphatase (DUTPDP), EC 3.6.1.23
   DUTP + H2O -> DUMP + H+ + Diphosphate  (cytosol)
   Genes: WP_047261645.1 or WP_083987727.1

28. 5'-nucleotidase (dUMP) (NTD1), EC 3.1.3.89
   DUMP + H2O -> Deoxyuridine + Phosphate  (cytosol)
   Genes: WP_083987628.1

29. Deoxyuridine kinase (ATP:Deoxyuridine) (DURIK1), EC 2.7.1.21
   ATP + Deoxyuridine -> ADP + DUMP + H+  (cytosol)

30. Thymidylate synthase (TMDS), EC 2.1.1.45
   DUMP + 5,10-Methylenetetrahydrofolate -> 7,8-Dihydrofolate + DTMP  (cytosol)
   Genes: WP_047261539.1 or WP_047262245.1

31. DTMP kinase (DTMPK), EC 2.7.4.9
   ATP + DTMP <-> ADP + DTDP  (cytosol)
   Genes: WP_047261394.1

32. Nucleoside-diphosphate kinase (ATP:dTDP) (NDPK4), EC 2.7.4.6
   ATP + DTDP <-> ADP + DTTP  (cytosol)
   Genes: WP_047262707.1

33. Nucleoside triphosphate pyrophosphorylase (dttp) (NTPP7), EC 3.6.1.19
   DTTP + H2O -> DTMP + H+ + Diphosphate  (cytosol)
   Genes: WP_047261645.1

34. 5'-nucleotidase (dTMP) (NTD5), EC 3.1.3.89
   DTMP + H2O -> Phosphate + Thymidine  (cytosol)
   Genes: WP_083987628.1

35. Thymidine phosphorylase (TMDPP), EC 2.4.2.4
   Phosphate + Thymidine <-> 2-Deoxy-D-ribose 1-phosphate + Thymine  (cytosol)
   Genes: WP_047262890.1

36. Purine-nucleoside phosphorylase (Deoxyguanosine) (PUNP4), EC 2.4.2.4
   Deoxyguanosine + Phosphate <-> 2-Deoxy-D-ribose 1-phosphate + Guanine  (cytosol)

37. Nucleoside-diphosphate kinase (ATP:dUDP) (NDPK6), EC 2.7.4.6
   ATP + DUDP <-> ADP + DUTP  (cytosol)
   Genes: WP_047262707.1

38. Nucleoside triphosphate pyrophosphorylase (dctp) (NTPP3), EC 3.6.1.65
   DCTP + H2O -> DCMP + H+ + Diphosphate  (cytosol)
   Genes: WP_047261645.1 or WP_047261928.1

39. Nucleoside triphosphate pyrophosphorylase (ctp) (NTPP4), EC 3.6.1.8
   CTP + H2O -> CMP + H+ + Diphosphate  (cytosol)
   Genes: WP_047261645.1 or WP_047261928.1

40. Ribonucleoside triphosphate reductase  CTP (RNTR3), EC 1.17.4.2
   CTP + Reduced thioredoxin -> DCTP + H2O + Oxidized thioredoxin  (cytosol)
   Genes: WP_047263280.1

41. Deoxycytidine deaminase (DCYTD), EC 3.5.4.5
   Deoxycytidine + H+ + H2O -> Deoxyuridine + Ammonium  (cytosol)
   Genes: WP_047263653.1

42. GTP diphosphohydrolase (GTPH1), EC 3.6.1.5
   GTP + 2 H2O -> GMP + 2 H+ + 2 Phosphate  (cytosol)
   Genes: WP_047263499.1

43. Guanylate kinase (GMP:ATP) (GK1), EC 2.7.4.8
   ATP + GMP <-> ADP + GDP  (cytosol)
   Genes: WP_047262138.1

44. GTP amine hydrolysis (spontaneous) (GTPHs)
   GTP + H+ + H2O -> Ammonium + XTP  (cytosol)
   Genes: none (spontaneous)

45. Nucleoside triphosphate pyrophosphorylase (xtp) (NTPP11), EC 3.6.1.66
   H2O + XTP -> H+ + Diphosphate + Xanthosine 5'-phosphate  (cytosol)
   Genes: WP_047262762.1

46. Hypoxanthine phosphoribosyltransferase (Hypoxanthine) (HXPRT), EC 2.4.2.8
   Hypoxanthine + 5-Phospho-alpha-D-ribose 1-diphosphate -> IMP + Diphosphate  (cytosol)
   Genes: WP_047262899.1

47. Nucleoside-diphosphate kinase (ATP:GDP) (NDPK1), EC 2.7.4.6
   ATP + GDP <-> ADP + GTP  (cytosol)
   Genes: WP_047262707.1

48. Nucleoside-diphosphate kinase (ATP:UDP) (NDPK2), EC 2.7.4.6
   ATP + UDP <-> ADP + UTP  (cytosol)
   Genes: WP_047262707.1

49. Nucleoside triphosphate pyrophosphorylase (utp) (NTPP8), EC 3.6.1.8
   H2O + UTP -> H+ + Diphosphate + UMP  (cytosol)
   Genes: WP_047261645.1

50. Ribonucleoside triphosphate reductase  UTP (RNTR4), EC 1.17.4.2
   Reduced thioredoxin + UTP -> DUTP + H2O + Oxidized thioredoxin  (cytosol)
   Genes: WP_047263280.1

51. Nicotinate-nucleotide adenylyltransferase (NNATr), EC 2.7.7.18
   ATP + H+ + Nicotinate D-ribonucleotide <-> Deamino-NAD+ + Diphosphate  (cytosol)
   Genes: WP_047262695.1

52. Nucleoside-triphosphatase (GTP) (NTP3), EC 3.6.5.6
   GTP + H2O -> GDP + H+ + Phosphate  (cytosol)
   Genes: WP_047261408.1

53. Nucleoside triphosphate pyrophosphorylase (gtp) (NTPP2), EC 3.6.1.8
   GTP + H2O -> GMP + H+ + Diphosphate  (cytosol)
   Genes: WP_047261645.1 or WP_047261928.1 or WP_052844862.1

54. Nucleoside triphosphate pyrophosphorylase (atp) (NTPP6), EC 3.6.1.8
   ATP + H2O -> AMP + H+ + Diphosphate  (cytosol)
   Genes: WP_047261645.1

55. Nucleoside triphosphate tripolyhydrolase (NTPTP2)
   GTP + H2O -> Guanosine + Inorganic triphosphate  (cytosol)
   Genes: WP_047262600.1

56. Guanosine kinase (GSNK), EC 2.7.1.73
   ATP + Guanosine -> ADP + GMP + H+  (cytosol)

57. Ribonucleoside-diphosphate reductase (ADP) (RNDR1), EC 1.17.4.1
   ADP + Reduced thioredoxin -> DADP + H2O + Oxidized thioredoxin  (cytosol)
   Genes: WP_047263140.1 or WP_047263213.1

58. Deoxyadenylate kinase (DADK), EC 2.7.4.3
   ATP + DAMP <-> ADP + DADP  (cytosol)
   Genes: WP_083987785.1

59. Nucleoside-diphosphate kinase (ATP:dADP) (NDPK8), EC 2.7.4.6
   ATP + DADP <-> ADP + DATP  (cytosol)
   Genes: WP_047262707.1

60. Nucleoside triphosphate pyrophosphorylase (datp) (NTPP5), EC 3.6.1.19
   DATP + H2O -> DAMP + H+ + Diphosphate  (cytosol)
   Genes: WP_047261645.1 or WP_047262563.1

61. Ribonucleoside-diphosphate reductase (GDP) (RNDR2), EC 1.17.4.1
   GDP + Reduced thioredoxin -> DGDP + H2O + Oxidized thioredoxin  (cytosol)
   Genes: WP_047263140.1 or WP_047263213.1 or (WP_047262777.1 and WP_047262778.1)

62. Deoxyguanylate kinase (dGMP:ATP) (DGK1), EC 2.7.4.8
   ATP + DGMP <-> ADP + DGDP  (cytosol)
   Genes: WP_047262138.1

63. Nucleoside-diphosphate kinase (ATP:dGDP) (NDPK5), EC 2.7.4.6
   ATP + DGDP <-> ADP + DGTP  (cytosol)
   Genes: WP_047262707.1

64. Nucleoside triphosphate pyrophosphorylase (dgtp) (NTPP1), EC 3.6.1.19
   DGTP + H2O -> DGMP + H+ + Diphosphate  (cytosol)
   Genes: WP_047261645.1 or WP_047261928.1 or WP_052844862.1

65. Nucleoside triphosphate tripolyhydrolase (NTPTP1), EC 3.1.5.1
   DGTP + H2O -> Deoxyguanosine + Inorganic triphosphate  (cytosol)
   Genes: WP_047262600.1

66. Ribonucleoside-diphosphate reductase (UDP) (RNDR4), EC 1.17.4.1
   Reduced thioredoxin + UDP -> DUDP + H2O + Oxidized thioredoxin  (cytosol)
   Genes: WP_047263140.1 or WP_047263213.1

67. Ribonucleoside triphosphate reductase  ATP (RNTR1), EC 1.17.4.2
   ATP + Reduced thioredoxin -> DATP + H2O + Oxidized thioredoxin  (cytosol)
   Genes: WP_047263280.1

68. Ribonucleoside triphosphate reductase  GTP (RNTR2), EC 1.17.4.2
   GTP + Reduced thioredoxin -> DGTP + H2O + Oxidized thioredoxin  (cytosol)
   Genes: WP_047263280.1